Organism: Xenopus tropicalis

Ligands in cell-cell communication lists:
1. s100a11: listed by ConnectomeDB2025; inferred from the human pair; PMID 30041429

Receptor: emb